Target: Atp6v1g3
Organism: Mus musculus (translated from human by orthology)
Evidence: text mining, prediction, high-throughput screens or automatic expansion of pathway diagrams; not curated as such by hand
Identifier: Q8BMC1
Protein name: V-type proton ATPase subunit G 3

Text-mined or predicted regulation:
Hif1a (Hypoxia-inducible factor 1-alpha) regulates transcription of Atp6v1g3 [PAZAR, DoRothEA confidence D; PMID 21447827]
Transcription factors without a cited paper, each regulates transcription of Atp6v1g3: Ctcf, Egr1, Esr1, Ets1, Fos, Foxa1, Foxp1, Gata2, Stat1, Tal1 [PAZAR, DoRothEA confidence D]